4-aminobutanoate degradation in Fregata magnificens

Class: Amino-acid degradation. Proteins placed by automatic annotation (unreviewed entries).

Member: succinate-semialdehyde dehydrogenase (NAD(+)) (EC 1.2.1.24); succinate-semialdehyde dehydrogenase [NAD(P)(+)] (EC 1.2.1.16). Genes: Aldh5a1 (FREMAG_R05373, A0A850VH34)
  succinate semialdehyde + NAD(+) + H2O = succinate + NADH + 2 H(+) [RHEA:13217]
